Organism: Poseidonocella sedimentorum. Proteins placed by automatic annotation (unreviewed entries).

Member: glucose-6-phosphate isomerase (EC 5.3.1.9). Genes: pgi (SAMN04515673_101143, A0A1I6CPF7)
  alpha-D-glucose 6-phosphate = beta-D-fructose 6-phosphate [RHEA:11816]
Member: triose-phosphate isomerase (EC 5.3.1.1). Genes: tpiA (SAMN04515673_10846, A0A1I6E8M9)
  D-glyceraldehyde 3-phosphate = dihydroxyacetone phosphate [RHEA:18585]
Member: phosphoenolpyruvate carboxykinase (ATP) (EC 4.1.1.49). Genes: pckA (SAMN04515673_11461, A0A1I6ELN0)
  oxaloacetate + ATP = phosphoenolpyruvate + ADP + CO2 [RHEA:18617]

Pathway: gluconeogenesis (carbohydrate biosynthesis) in Poseidonocella sedimentorum.
